# Monobactam biosynthesis - Sedimenticola thiotaurini
KEGG pathway seds00261
Organism: Sedimenticola thiotaurini (Prokaryotes > Bacteria > other Gammaproteobacteria > Sedimenticola)
Derived from the reference map by orthology, which does not show that the pathway is active here.
Class: Metabolism > Biosynthesis of other secondary metabolites

Reactions
L-Aspartate => 4-Phospho-L-aspartate. ATP + L-Aspartate <=> ADP + 4-Phospho-L-aspartate (R00480, EC 2.7.2.4). Catalysed by aspartate kinase: AAY24_18020.
Sulfate => Adenylyl sulfate. ATP + Sulfate <=> Diphosphate + Adenylyl sulfate (R00529, EC 2.7.7.4). Catalysed by sulfate adenylyltransferase: AAY24_05350.
Pyruvate + L-Aspartate 4-semialdehyde => (2S,4S)-4-Hydroxy-2,3,4,5-tetrahydrodipicolinate. L-Aspartate 4-semialdehyde + Pyruvate <=> (2S,4S)-4-Hydroxy-2,3,4,5-tetrahydrodipicolinate + H2O (R10147, EC 4.3.3.7). Catalysed by 4-hydroxy-tetrahydrodipicolinate synthase: AAY24_16130.
(2S,4S)-4-Hydroxy-2,3,4,5-tetrahydrodipicolinate => 2,3,4,5-Tetrahydrodipicolinate. 2,3,4,5-Tetrahydrodipicolinate + NAD+ + H2O <=> (2S,4S)-4-Hydroxy-2,3,4,5-tetrahydrodipicolinate + NADH + H+ (R04198, EC 1.17.1.8). Catalysed by 4-hydroxy-tetrahydrodipicolinate reductase: AAY24_05400.
(2S,4S)-4-Hydroxy-2,3,4,5-tetrahydrodipicolinate => 2,3,4,5-Tetrahydrodipicolinate. 2,3,4,5-Tetrahydrodipicolinate + NADP+ + H2O <=> (2S,4S)-4-Hydroxy-2,3,4,5-tetrahydrodipicolinate + NADPH + H+ (R04199, EC 1.17.1.8). Catalysed by 4-hydroxy-tetrahydrodipicolinate reductase: AAY24_05400.

Other genes on the map
AAY24_06110: aspartate-semialdehyde dehydrogenase [K00133; EC 1.2.1.11]
AAY24_06115: aspartate-semialdehyde dehydrogenase [K00133; EC 1.2.1.11]
